# Pantothenate and CoA biosynthesis - Microbispora hainanensis
KEGG pathway mhai00770
Organism: Microbispora hainanensis (Prokaryotes > Bacteria > Actinomycetota > Microbispora)
Derived from the reference map by orthology, which does not show that the pathway is active here.
Class: Metabolism > Metabolism of cofactors and vitamins

Coenzyme A biosynthesis, pantothenate => CoA (module M00120, complete in this genome)
1) Pantothenate => D-4'-Phosphopantothenate. ATP + Pantothenate <=> ADP + D-4'-Phosphopantothenate (R03018, EC 2.7.1.33). Catalysed by type I pantothenate kinase: coaA (OHB01_16210); type III pantothenate kinase: OHB01_08215.
2) D-4'-Phosphopantothenate => (R)-4'-Phosphopantothenoyl-L-cysteine. CTP + D-4'-Phosphopantothenate + L-Cysteine <=> CMP + Diphosphate + (R)-4'-Phosphopantothenoyl-L-cysteine (R04231, EC 6.3.2.5). Catalysed by phosphopantothenoylcysteine decarboxylase / phosphopantothenate---cysteine ligase: coaBC (OHB01_23920).
3) (R)-4'-Phosphopantothenoyl-L-cysteine => Pantetheine 4'-phosphate. (R)-4'-Phosphopantothenoyl-L-cysteine <=> Pantetheine 4'-phosphate + CO2 (R03269, EC 4.1.1.36). Catalysed by phosphopantothenoylcysteine decarboxylase / phosphopantothenate---cysteine ligase: coaBC.
4) Pantetheine 4'-phosphate <=> Dephospho-CoA. ATP + Pantetheine 4'-phosphate <=> Diphosphate + Dephospho-CoA (R03035, EC 2.7.7.3). Catalysed by pantetheine-phosphate adenylyltransferase: coaD (OHB01_02605).
5) Dephospho-CoA => CoA. ATP + Dephospho-CoA <=> ADP + CoA (R00130, EC 2.7.1.24). Catalysed by dephospho-CoA kinase: coaE (OHB01_24825).

Pantothenate biosynthesis, valine/L-aspartate => pantothenate (module M00119, partly present)
1) L-Valine <=> 3-Methyl-2-oxobutanoic acid. L-Valine + 2-Oxoglutarate <=> 3-Methyl-2-oxobutanoic acid + L-Glutamate (R01214, EC 2.6.1.42). Catalysed by branched-chain amino acid aminotransferase: OHB01_02870, OHB01_35940.
2) 3-Methyl-2-oxobutanoic acid => 2-Dehydropantoate. 5,10-Methylenetetrahydrofolate + 3-Methyl-2-oxobutanoic acid + H2O <=> Tetrahydrofolate + 2-Dehydropantoate (R01226, EC 2.1.2.11). Catalysed by 3-methyl-2-oxobutanoate hydroxymethyltransferase: panB (OHB01_23100).
3) 2-Dehydropantoate <=> (R)-Pantoate. Reaction R02472. No gene is listed for this step.
4) New starting compound: L-Aspartate => beta-Alanine. L-Aspartate <=> beta-Alanine + CO2 (R00489, EC 4.1.1.11). Catalysed by aspartate 1-decarboxylase: OHB01_19100.
5) (R)-Pantoate + beta-Alanine => Pantothenate. ATP + (R)-Pantoate + beta-Alanine <=> AMP + Diphosphate + Pantothenate (R02473, EC 6.3.2.1). Catalysed by pantoate--beta-alanine ligase: panC (OHB01_08235).

Further reactions
  3-Aminopropanal => beta-Alanine. 3-Aminopropanal + NAD+ + H2O <=> beta-Alanine + NADH + H+ (R00904, EC 1.2.1.3). Catalysed by aldehyde dehydrogenase (NAD+): OHB01_00165, OHB01_02470, OHB01_11785, OHB01_14575, OHB01_31605.
  CoA + Apo-[acyl-carrier protein] => Acyl-carrier protein + Adenosine 3',5'-bisphosphate. CoA + Apo-[acyl-carrier protein] <=> Adenosine 3',5'-bisphosphate + Acyl-carrier protein (R01625, EC 2.7.8.7, 2.7.8.-). Catalysed by holo-[acyl-carrier protein] synthase: OHB01_01315, OHB01_16215; enterobactin synthetase component D / holo-[acyl-carrier protein] synthase: OHB01_30775; 4'-phosphopantetheinyl transferase: OHB01_25210, OHB01_35465.
  Acyl-carrier protein => Pantetheine 4'-phosphate + Apo-[acyl-carrier protein]. Acyl-carrier protein + H2O <=> Pantetheine 4'-phosphate + Apo-[acyl-carrier protein] (R01623, EC 3.1.4.14). Catalysed by [acyl-carrier-protein] phosphodiesterase: OHB01_26870.
  Pyruvate => (S)-2-Acetolactate. (S)-2-Acetolactate + CO2 <=> 2 Pyruvate (R00226, EC 2.2.1.6). Catalysed by acetolactate synthase I/II/III large subunit: OHB01_02925, OHB01_38275; acetolactate synthase I/III small subunit: ilvN (OHB01_02920).
  (S)-2-Acetolactate => (R)-2,3-Dihydroxy-3-methylbutanoate. (R)-2,3-Dihydroxy-3-methylbutanoate + NADP+ <=> (S)-2-Acetolactate + NADPH + H+ (R04439, EC 1.1.1.86). Catalysed by ketol-acid reductoisomerase: ilvC (OHB01_02915).
  (R)-2,3-Dihydroxy-3-methylbutanoate => 3-Methyl-2-oxobutanoic acid. (R)-2,3-Dihydroxy-3-methylbutanoate <=> 3-Methyl-2-oxobutanoic acid + H2O (R04441, EC 4.2.1.9). Catalysed by dihydroxy-acid dehydratase: ilvD (OHB01_00205).
  5,6-Dihydrouracil => 3-Ureidopropionate. 5,6-Dihydrouracil + H2O <=> 3-Ureidopropionate (R02269, EC 3.5.2.2). Catalysed by dihydropyrimidinase: hydA (OHB01_18590).
  3-Ureidopropionate => beta-Alanine. 3-Ureidopropionate + H2O <=> beta-Alanine + CO2 + Ammonia (R00905, EC 3.5.1.6). Catalysed by beta-ureidopropionase / N-carbamoyl-L-amino-acid hydrolase: OHB01_30640.
  Pantetheine => Pantetheine 4'-phosphate. ATP + Pantetheine <=> ADP + Pantetheine 4'-phosphate (R02971, EC 2.7.1.33). Catalysed by type I pantothenate kinase: coaA; type III pantothenate kinase: OHB01_08215.
  N-((R)-Pantothenoyl)-L-cysteine => (R)-4'-Phosphopantothenoyl-L-cysteine. ATP + N-((R)-Pantothenoyl)-L-cysteine <=> ADP + (R)-4'-Phosphopantothenoyl-L-cysteine (R04391, EC 2.7.1.33). Catalysed by type I pantothenate kinase: coaA; type III pantothenate kinase: OHB01_08215.

Modules complete in this genome
  Valine/isoleucine biosynthesis, pyruvate => valine / 2-oxobutanoate => isoleucine (M00019)
  Coenzyme A biosynthesis, pantothenate => CoA (M00120)
